Organism: Pelosinus propionicus DSM 13327. Proteins placed by automatic annotation (unreviewed entries).

Sub-pathway: AMP from ADP
Step 1 of 1: adenylate kinase (EC 2.7.4.3). Genes: adk (SAMN04490355_102755, A0A1I4LVM3)
  AMP + ATP = 2 ADP [RHEA:12973]

Sub-pathway: AMP from adenine
Step 1 of 1: adenine phosphoribosyltransferase (EC 2.4.2.7). Genes: apt (SAMN04490355_101984, A0A1I4KSL6)
  AMP + diphosphate = 5-phospho-alpha-D-ribose 1-diphosphate + adenine [RHEA:16609]

Pathway: AMP biosynthesis via salvage pathway (purine metabolism) in Pelosinus propionicus DSM 13327.
